Organism: Kribbella sandramycini. Proteins placed by automatic annotation (unreviewed entries).

Sub-pathway: phenylpyruvate from prephenate
Step 1 of 1: prephenate dehydratase (EC 4.2.1.51). Genes: HPO96_04215 (A0A7Y4KVQ0)
  prephenate + H(+) = 3-phenylpyruvate + CO2 + H2O [RHEA:21648]

Pathway: L-phenylalanine biosynthesis (amino-acid biosynthesis) in Kribbella sandramycini.
